A KEGG organism pathway
Organism: Paracoccus aestuarii (Prokaryotes > Bacteria > Alphaproteobacteria > Paracoccus)
Projected from a reference pathway through KEGG orthologs, so not all of it need apply to this organism.

Reaction sequence 1
Step 1: L-Glutamate => gamma-L-Glutamyl-L-cysteine. ATP + L-Glutamate + L-Cysteine <=> ADP + Orthophosphate + gamma-L-Glutamyl-L-cysteine (R00894, EC 6.3.2.2). Catalysed by glutamate---cysteine ligase: JHW48_02155; glutamate---cysteine ligase / carboxylate-amine ligase: JHW48_05525.
Step 2: gamma-L-Glutamyl-L-cysteine => Glutathione. ATP + gamma-L-Glutamyl-L-cysteine + Glycine <=> ADP + Orthophosphate + Glutathione (R00497, EC 6.3.2.3). Catalysed by glutathione synthase: gshB (JHW48_09235).

Further reactions
* 5-Oxoproline => L-Glutamate. ATP + 5-Oxoproline + 2 H2O <=> ADP + Orthophosphate + L-Glutamate (R00251, EC 3.5.2.9). Catalysed by 5-oxoprolinase (ATP-hydrolysing) subunit A: JHW48_17835.
* NADPH + Glutathione disulfide => NADP+ + Glutathione. 2 Glutathione + NADP+ <=> Glutathione disulfide + NADPH + H+ (R00115, EC 1.8.1.7). Catalysed by glutathione reductase (NADPH): gorA (JHW48_07580).
* Glutathione => Glutathione disulfide. Hydrogen peroxide + 2 Glutathione <=> Glutathione disulfide + 2 H2O (R00274, EC 1.11.1.9). Catalysed by glutathione peroxidase: JHW48_01505.
* Glutathione => Cys-Gly + L-Glutamate. Glutathione + H2O <=> Cys-Gly + L-Glutamate (R00494, EC 3.4.19.13). Catalysed by gamma-glutamyltranspeptidase / glutathione hydrolase: ggt (JHW48_05390), JHW48_07675, JHW48_15295.
* Cys-Gly => Glycine + L-Cysteine. Cys-Gly + H2O <=> L-Cysteine + Glycine (R00899, EC 3.4.11.1, 3.4.11.2). Catalysed by leucyl aminopeptidase: JHW48_00630, JHW48_02395; aminopeptidase N: pepN (JHW48_08950).
* Glutathione + L-Amino acid => (5-L-Glutamyl)-L-amino acid + Cys-Gly. Glutathione + L-Amino acid <=> Cys-Gly + (5-L-Glutamyl)-L-amino acid (R01262, EC 2.3.2.2). Catalysed by gamma-glutamyltranspeptidase / glutathione hydrolase: ggt, JHW48_07675, JHW48_15295.
* RX + Glutathione => R-S-Glutathione. RX + Glutathione <=> Halide + R-S-Glutathione (R03522, EC 2.5.1.18). Catalysed by glutathione S-transferase: JHW48_00775, JHW48_01480, JHW48_05260, JHW48_08285, JHW48_11415, JHW48_15145.
* R-S-Glutathione => R-S-Cysteinylglycine + L-Glutamate. R-S-Glutathione + H2O <=> R-S-Cysteinylglycine + L-Glutamate (R03916, EC 2.3.2.2). Catalysed by gamma-glutamyltranspeptidase / glutathione hydrolase: ggt, JHW48_07675, JHW48_15295.
* R-S-Cysteinylglycine => S-Substituted L-cysteine + Glycine. R-S-Cysteinylglycine + H2O <=> S-Substituted L-cysteine + Glycine (R04951, EC 3.4.11.1, 3.4.11.2). Catalysed by leucyl aminopeptidase: JHW48_00630, JHW48_02395; aminopeptidase N: pepN.
* Glutathione <=> Cys-Gly + 5-Oxoproline (R11861, EC 4.3.2.7). Catalysed by glutathione-specific gamma-glutamylcyclotransferase: JHW48_05660, JHW48_14000.
* Glutathione => Glutathione disulfide. 2 Glutathione + ROOH <=> Glutathione disulfide + H2O + ROH (R12578, EC 1.11.1.27). Catalysed by glutaredoxin/glutathione-dependent peroxiredoxin: JHW48_13250.
* NADP+ => NADPH. Isocitrate + NADP+ <=> 2-Oxoglutarate + CO2 + NADPH + H+ (R00267, EC 1.1.1.42). Catalysed by isocitrate dehydrogenase: JHW48_03450.
* NADP+ => NADPH. 6-Phospho-D-gluconate + NADP+ <=> D-Ribulose 5-phosphate + CO2 + NADPH + H+ (R01528, EC 1.1.1.44). Catalysed by 6-phosphogluconate dehydrogenase: gndA (JHW48_07500).
* NADP+ => NADPH. beta-D-Glucose 6-phosphate + NADP+ <=> D-Glucono-1,5-lactone 6-phosphate + NADPH + H+ (R02736, EC 1.1.1.363, 1.1.1.49). Catalysed by glucose-6-phosphate 1-dehydrogenase: zwf (JHW48_11130).
* L-Ornithine => Putrescine. L-Ornithine <=> Putrescine + CO2 (R00670, EC 4.1.1.17). Catalysed by ornithine decarboxylase: JHW48_02195.

Name of this pathway: Glutathione metabolism - Paracoccus aestuarii
KEGG pathway paex00480
Class: Metabolism > Metabolism of other amino acids

Modules complete in this genome
* Glutathione biosynthesis, glutamate => glutathione (M00118)
